Organism: Zea mays
Source: MapMan bin assignment (PLAZA 5.0)

Genes assigned to this bin (6):
- LOC100280709 (dynamin-related protein 1C)
- LOC100285153 (dynamin-related protein 1C)
- LOC100285412 (dynamin-related protein 1A)
- LOC100382468 (Dynamin-related protein 1E)
- LOC103637681 (dynamin-related protein 1E)
- LOC103635310 (dynamin-related protein 5A)

MapMan bin: Cell cycle organisation > cytokinesis > cell-plate formation > phragmoplastin (DRP1)
Identifier: 13.4.2.6
Parent bin: Cell cycle organisation > cytokinesis > cell-plate formation
